Organism: Nitratidesulfovibrio vulgaris str. Hildenborough. Proteins placed by automatic annotation (unreviewed entries).

Member: pyruvate, water dikinase (EC 2.7.9.2). Genes: DVU_3237 (Q725J3), DVU_3214 (Q726D9), DVU_2739 (Q727W5), DVU_1833 (Q72B07), DVU_0246 (Q72FG7), DVU_0152 (Q72FR1)
  pyruvate + ATP + H2O = phosphoenolpyruvate + AMP + phosphate + 2 H(+) [RHEA:11364]

Pathway: gluconeogenesis (carbohydrate biosynthesis) in Nitratidesulfovibrio vulgaris str. Hildenborough.
